KDO(2)-lipid A biosynthesis in Anaplasma platys

Class: Glycolipid biosynthesis. Proteins placed by automatic annotation (unreviewed entries).

Other members. Genes: acpP (ANPL_03405, A0A858PYT7)
